MapMan bin: Protein biosynthesis > ribosome biogenesis > large ribosomal subunit (LSU) > LSU proteome > component RPP2
Species: Asparagus officinalis
Database: MapMan bin assignment (PLAZA 5.0)
Identifier: 17.1.2.1.47
Parent bin: Protein biosynthesis > ribosome biogenesis > large ribosomal subunit (LSU) > LSU proteome

Genes assigned to this bin (4):
- evm.TU.AsparagusV1_01.3596.V1.1
- evm.TU.AsparagusV1_09.26.V1.1
- evm.TU.AsparagusV1_10.1726.V1.1
- evm.TU.AsparagusV1_04.630.V1.1
